Organism: Chara braunii
Source: MapMan bin assignment (PLAZA 5.0)

Genes assigned to this bin (1):
- CBR_g40253

MapMan bin: Cellular respiration > tricarboxylic acid cycle > 2-oxoglutarate dehydrogenase complex > component E2
Identifier: 2.3.4.2
Parent bin: Cellular respiration > tricarboxylic acid cycle > 2-oxoglutarate dehydrogenase complex
